RNA processing > pre-mRNA splicing > U2-type-intron-specific major spliceosome > U1 small nuclear ribonucleoprotein particle (snRNP) > accessory protein activities > pre-mRNA-processing protein (LUC7)
Oropetium thomaeum, MapMan bin assignment (PLAZA 5.0)

Identifier: 16.2.1.1.5.2
Parent bin: RNA processing > pre-mRNA splicing > U2-type-intron-specific major spliceosome > U1 small nuclear ribonucleoprotein particle (snRNP) > accessory protein activities

Genes assigned to this bin (3):
- Ot_Chr1_g02703
- Ot_Chr7_g13225
- Ot_Chr4_g25864
